N(7)-methylguanine-tRNA biosynthesis in Pseudonocardia sulfidoxydans NBRC 16205

Class: tRNA modification. Proteins placed by automatic annotation (unreviewed entries).

Member: tRNA (guanine(46)-N(7))-methyltransferase (EC 2.1.1.33). Genes: trmB (PSU4_19720, A0A511DJ18)
  guanosine(46) in tRNA + S-adenosyl-L-methionine = N(7)-methylguanosine(46) in tRNA + S-adenosyl-L-homocysteine [RHEA:42708]
